A KEGG organism pathway
Organism: Cyanobacterium aponinum (Prokaryotes > Bacteria > Cyanobacteriota > Cyanobacterium)
The steps and any description are KEGG's general ones. This genome's genes are matched to them by orthology.

[Interactions and regulation (reference wiring, genes placed by orthology)]
  Orthophosphate is linked to the complex of Cyan10605_0442 [pstB]/Cyan10605_2432 [pstB] + Cyan10605_2433 [pstA] + Cyan10605_2434 [pstC] + Cyan10605_0533 [pstS] group (Cyan10605_0533 [pstS], Cyan10605_2246 [pstS], Cyan10605_2435 [pstS], Cyan10605_2796 [pstS]) (relation type not given).
  Nitrate/Nitrite/Cyanate is linked to the complex of Cyan10605_1366 [nrtD] + Cyan10605_1365 [nrtC]/Cyan10605_3106 [nrtC] + Cyan10605_1364 [nrtB]/Cyan10605_3105 [nrtB] + Cyan10605_1363 [nrtA]/Cyan10605_3104 [nrtA] (relation type not given).
  Lipopolysaccharide is linked to the complex of Cyan10605_1372 [wzt] + Cyan10605_1371 [wzm] (relation type not given).
  Fe3+ is linked to the complex of Cyan10605_0385 [afuC] + Cyan10605_2793 [afuB] + Cyan10605_2367 [afuA] (relation type not given).
  Molybdate is linked to the complex of Cyan10605_2612 [modC] + Cyan10605_2613 [modA] (relation type not given).
  L-Arginine/L-Lysine/L-Histidine is linked to the complex of Cyan10605_3050 [bgtA] + Cyan10605_3049 [bgtB] (relation type not given).
  Lipopolysaccharide is linked to the complex of Cyan10605_2840 [lptB] + Cyan10605_1245 [lptG]/Cyan10605_2841 [lptG] (relation type not given).
  Maltose/Maltodextrin is linked to Cyan10605_0478 [msmX]/Cyan10605_2005 [msmX]/Cyan10605_3242 [msmX] (relation type not given).
  Galactose oligosaccharide/Cyclomaltodextrin/Maltodextrin is linked to Cyan10605_0478 [msmX]/Cyan10605_2005 [msmX]/Cyan10605_3242 [msmX] (relation type not given).
  Melibiose/Raffinose/Isomaltotriose is linked to Cyan10605_0478 [msmX]/Cyan10605_2005 [msmX]/Cyan10605_3242 [msmX] (relation type not given).
  Mannitol/D-Sorbitol is linked to Cyan10605_0478 [msmX]/Cyan10605_2005 [msmX]/Cyan10605_3242 [msmX] (relation type not given).
  Glycine/L-Alanine/L-Glutamine is linked to the complex of Cyan10605_0754 [natE] + Cyan10605_2472 [natA] + Cyan10605_1033 [natD] + Cyan10605_1035 [natC] + Cyan10605_2770 [natB] (relation type not given).
  Urea is linked to the complex of Cyan10605_3260 [urtE] + Cyan10605_3261 [urtD] + Cyan10605_2490 [urtC] + Cyan10605_1933 [urtB] + Cyan10605_3174 [urtA] (relation type not given).
  Sucrose/Maltose/alpha,alpha-Trehalose is linked to Cyan10605_0478 [msmX]/Cyan10605_2005 [msmX]/Cyan10605_3242 [msmX] (relation type not given).
  alpha,alpha-Trehalose/Maltose is linked to the complex of Cyan10605_0479 [thuG] + Cyan10605_0480 [thuF] + Cyan10605_2508 [thuE] (relation type not given).
  Cellobiose is linked to Cyan10605_0478 [msmX]/Cyan10605_2005 [msmX]/Cyan10605_3242 [msmX] (relation type not given).
  Chitobiose is linked to the complex of Cyan10605_0095 [chiG] + Cyan10605_0973 [chiF] + Cyan10605_2823 [chiE] (relation type not given).
  alpha-1,5-L-Arabinobiose/alpha-1,5-L-Arabinotriose/alpha-1,5-L-Arabinotetraose is linked to Cyan10605_0478 [msmX]/Cyan10605_2005 [msmX]/Cyan10605_3242 [msmX] (relation type not given).
  Chitobiose is linked to Cyan10605_0478 [msmX]/Cyan10605_2005 [msmX]/Cyan10605_3242 [msmX] (relation type not given).
  Phospholipid is linked to the complex of Cyan10605_2907 [mlaF] + Cyan10605_2950 [mlaE] + Cyan10605_2908 [mlaD] (relation type not given).
  Manganese is linked to the complex of Cyan10605_1667 [mntA] + Cyan10605_1668 [mntB] + Cyan10605_1666 [mntC] (relation type not given).
  D-Glucose/D-Mannose is linked to Cyan10605_0478 [msmX]/Cyan10605_2005 [msmX]/Cyan10605_3242 [msmX] (relation type not given).
  Zinc cation is linked to the complex of Cyan10605_1378 [znuC] + Cyan10605_3079 [znuB] + Cyan10605_1379 [znuA] (relation type not given).
  Cobalt ion is linked to the complex of Cyan10605_0190 [cbiQ] + Cyan10605_1181 [cbiM] + Cyan10605_0207 [cbiO] (relation type not given).
  Nickel is linked to the complex of Cyan10605_0190 [cbiQ] + Cyan10605_1181 [cbiM] + Cyan10605_0207 [cbiO] (relation type not given).
  Biotin is linked to Cyan10605_2709 [bioY] (relation type not given).
  Biotin is linked to the complex of Cyan10605_1390 [ecfT] + Cyan10605_1806 [ecfA1] + Cyan10605_2709 [bioY] + Cyan10605_3235 [ecfA2] (relation type not given).

[Genes]
  Cyan10605_1363: nitrate transport 45kD protein [K15576]
  Cyan10605_3104: putative cyanate ABC transporter, substrate binding protein [K15576]
  Cyan10605_1364: nitrate ABC transporter, inner membrane subunit [K15577]
  Cyan10605_3105: nitrate ABC transporter, inner membrane subunit [K15577]
  Cyan10605_1365: nitrate ABC transporter, ATPase subunits C and D [K15578; EC 7.3.2.4]
  Cyan10605_3106: nitrate ABC transporter, ATPase subunits C and D [K15578; EC 7.3.2.4]
  Cyan10605_1366: nitrate ABC transporter, ATPase subunits C and D [K15579]
  Cyan10605_2613: molybdenum ABC transporter, periplasmic molybdate-binding protein [K02020]
  Cyan10605_2612: molybdate ABC transporter, inner membrane subunit [K02017, K02018; EC 7.3.2.5]
  Cyan10605_2367: extracellular solute-binding protein family 1 [K02012]
  Cyan10605_2793: binding-protein-dependent transport systems inner membrane component [K02011]
  Cyan10605_0385: Fe(3+)-transporting ATPase [K02010; EC 7.2.2.7]
  Cyan10605_0478: carbohydrate ABC transporter ATP-binding protein, CUT1 family [K10112; EC 7.5.2.-]
  Cyan10605_2005: carbohydrate ABC transporter ATP-binding protein, CUT1 family [K10112; EC 7.5.2.-]
  Cyan10605_3242: carbohydrate ABC transporter ATP-binding protein, CUT1 family [K10112; EC 7.5.2.-]
  Cyan10605_2508: carbohydrate ABC transporter substrate-binding protein, CUT1 family [K10236]
  Cyan10605_0480: carbohydrate ABC transporter membrane protein 1, CUT1 family [K10237]
  Cyan10605_0479: carbohydrate ABC transporter membrane protein 2, CUT1 family [K10238]
  Cyan10605_2823: carbohydrate ABC transporter substrate-binding protein, CUT1 family [K17244]
  Cyan10605_0973: carbohydrate ABC transporter membrane protein 1, CUT1 family [K17245]
  Cyan10605_0095: carbohydrate ABC transporter membrane protein 2, CUT1 family [K17246]
  Cyan10605_2908: Mammalian cell entry related domain protein [K02067]
  Cyan10605_2950: protein of unknown function DUF140 [K02066]
  Cyan10605_2907: Polyamine-transporting ATPase [K02065]
  Cyan10605_0533: phosphate ABC transporter substrate-binding protein, PhoT family [K02040]
  Cyan10605_2246: phosphate ABC transporter substrate-binding protein, PhoT family [K02040]
  Cyan10605_2435: phosphate ABC transporter substrate-binding protein, PhoT family [K02040]
  Cyan10605_2796: phosphate ABC transporter substrate-binding protein, PhoT family [K02040]
  Cyan10605_2434: phosphate ABC transporter membrane protein 1, PhoT family [K02037]
  Cyan10605_2433: phosphate ABC transporter membrane protein 2, PhoT family [K02038]
  Cyan10605_0442: phosphate ABC transporter ATP-binding protein, PhoT family [K02036; EC 7.3.2.1]
  Cyan10605_2432: phosphate ABC transporter ATP-binding protein, PhoT family [K02036; EC 7.3.2.1]
  Cyan10605_3049: polar amino acid ABC transporter, inner membrane subunit [K17062]
  Cyan10605_3050: L-lysine ABC transporter ATP-binding protein [K17063; EC 7.4.2.1]
  Cyan10605_2770: neutral amino acid-binding protein [K11954]
  Cyan10605_1035: neutral amino acid ABC transporter membrane protein [K11955]
  Cyan10605_1033: neutral amino acid ABC transporter membrane protein [K11956]
  Cyan10605_2472: neutral amino acid ABC transporter ATP-binding protein [K11957]
  Cyan10605_0754: ABC transporter related protein [K11958]
  Cyan10605_3174: urea-binding protein [K11959]
  Cyan10605_1933: urea ABC transporter membrane protein [K11960]
  Cyan10605_2490: urea ABC transporter membrane protein [K11961]
  Cyan10605_3261: urea ABC transporter ATP-binding protein [K11962]
  Cyan10605_3260: urea ABC transporter ATP-binding protein [K11963]
  Cyan10605_1666: periplasmic solute binding protein [K11601]
  Cyan10605_1668: ABC-3 protein [K11602]
  Cyan10605_1667: Phosphonate-transporting ATPase [K11603; EC 7.2.2.5]
  Cyan10605_1379: periplasmic solute binding protein [K09815]
  Cyan10605_3079: ABC-3 protein [K09816]
  Cyan10605_1378: Phosphonate-transporting ATPase [K09817; EC 7.2.2.20]
  Cyan10605_1181: cobalamin (vitamin B12) biosynthesis CbiM protein [K02007]
  Cyan10605_0190: cobalt ABC transporter, inner membrane subunit CbiQ [K02008]
  Cyan10605_0207: Fe(3+)-transporting ATPase [K02006]
  Cyan10605_1182: hypothetical protein [K16915]
  Cyan10605_2709: BioY protein [K03523]
  Cyan10605_1390: cobalt transport protein [K16785]
  Cyan10605_1806: Sulfate-transporting ATPase [K16786; EC 7.-.-.-]
  Cyan10605_3235: ABC transporter related protein [K16787; EC 7.-.-.-]
  Cyan10605_1371: ABC-2 type transporter [K09690]
  Cyan10605_1372: Teichoic-acid-transporting ATPase [K09691; EC 7.5.2.14]
  Cyan10605_1245: permease YjgP/YjgQ family protein [K11720]
  Cyan10605_2841: permease YjgP/YjgQ family protein [K11720]
  Cyan10605_2840: Sulfate-transporting ATPase [K06861; EC 7.5.2.5]
  Cyan10605_1376: Xenobiotic-transporting ATPase [K18889]
  Cyan10605_0562: Xenobiotic-transporting ATPase [K18890]
  Cyan10605_2576: cyclic nucleotide-regulated ABC bacteriocin/lantibiotic exporter [K11004]
  Cyan10605_3130: ABC transporter domain-containing protein [K02471]

[Compounds on the reference map, across all species]
Orthophosphate; L-Glutamate; D-Glucose; Heme; Manganese; Glycine; Zinc cation; L-Alanine; L-Lysine; L-Aspartate; Glutathione; Sulfate; L-Arginine; L-Glutamine; L-Serine; Copper; L-Ornithine; L-Phenylalanine; Urea; Nitrite; Sucrose; sn-Glycerol 3-phosphate; D-Fructose; Oligopeptide; Dipeptide; Choline; Glycerol; Biotin; D-Ribose; L-Leucine; Putrescine; L-Histidine; myo-Inositol; N-Acetyl-D-glucosamine; L-Proline; L-Amino acid; D-Mannose; Cobalt ion; D-Xylose; L-Valine; Cellobiose; L-Threonine; Maltose; Adenosine; Lactose; Nitrate; Taurine; Riboflavin; L-Arabinose; HCO3-; Nickel; Inosine; Uridine; Spermidine; Thiosulfate; Deoxyguanosine; D-Galacturonate; Lipopolysaccharide; Thiamine; Xylitol; Guanosine; Mannitol; L-Isoleucine; 5-Aminolevulinate; Pectate; Cytidine; Carnitine; L-Cystine; Raffinose; Erythritol; Deoxyuridine; Deoxyadenosine; Betaine; D-Sorbitol; D-Methionine; Phospholipid; Deoxycytidine; Choline sulfate; Cyclomaltodextrin; alpha,alpha-Trehalose; Orthophosphoric monoester; Hydroxyproline; Inositol 1-phosphate; 4-Trimethylammoniobutanoate; 4-Amino-5-hydroxymethyl-2-methylpyrimidine; Sodium cation; Cyanate; D-Allose; Phthalate; Xylobiose; Bacitracin; Chitobiose; Nopaline; D-Rhamnose; Xanthosine; Lipoprotein; Maltotriose; Maltodextrin; Oleandomycin; Isomaltotriose; Digalacturonate; 2-Aminoethylphosphonate; Galactose oligosaccharide; Methyl beta-D-galactoside; (E)-4-(Trimethylammonio)but-2-enoate; Octopine; Ciprofloxacin; Melibiose; Deoxyinosine; Vitamin B12; Fe(III)hydroxamate; Fe(III)dicitrate; Fe-enterobactin; Molybdate; Norfloxacin; Capsular polysaccharide; Lipo-oligosaccharide; Teichoic acid; Hemine; Sparfloxacin; Moxifloxacin; Polymyxin B; Colistin sulfate; Fe2+; Fe3+; Alkanesulfonate; Coelichelin; AI-2; Mannopine; Nickel(2+); N-Formyl-4-amino-5-aminomethyl-2-methylpyrimidine; alpha-1,5-L-Arabinobiose; alpha-1,5-L-Arabinotriose; alpha-1,5-L-Arabinotetraose; Aldotetraouronic acid; Tungstate; D-Galactofuranose; S-Methyl-L-cysteine; Maltotetraose

Name of this pathway: ABC transporters - Cyanobacterium aponinum
KEGG pathway can02010
Class: Environmental Information Processing > Membrane transport

The ATP-binding cassette (ABC) transporters form one of the largest known protein families, and are widespread in bacteria, archaea, and eukaryotes. They couple ATP hydrolysis to active transport of a wide variety of substrates such as ions, sugars, lipids, sterols, peptides, proteins, and drugs. The structure of a prokaryotic ABC transporter usually consists of three components; typically two integral membrane proteins each having six transmembrane segments, two peripheral proteins that bind and hydrolyze ATP, and a periplasmic (or lipoprotein) substrate-binding protein. Many of the genes for the three components form operons as in fact observed in many bacterial and archaeal genomes. On the other hand, in a typical eukaryotic ABC transporter, the membrane spanning protein and the ATP-binding protein are fused, forming a multi-domain protein with the membrane-spanning domain (MSD) and the nucleotide-binding domain (NBD).
